beta-Lactam resistance - Neisseria bacilliformis
KEGG pathway nbc01501
Organism: Neisseria bacilliformis (Prokaryotes > Bacteria > Betaproteobacteria > Neisseria)
The steps and any description are KEGG's general ones. This genome's genes are matched to them by orthology.
Class: Human Diseases > Drug resistance: antimicrobial

Interactions and regulation (reference wiring, genes placed by orthology)
- Key: -> activation, -| inhibition, => induced expression, =| repressed expression, --- binding, -+- dissociation, ..> indirect effect, -/- lost interaction, ... state change.
- H3L91_11660 [porB] -> beta-Lactam antibiotics
- beta-Lactam antibiotics -| H3L91_10155 [mrcA]; mrdA; H3L91_02535 [ftsI]; the complex of H3L91_12110 [acrB] + H3L91_02805 [acrA]/H3L91_12115 [acrA] + H3L91_00385 [oprM]/H3L91_12105 [oprM]
- beta-Lactam antibiotics -> H3L91_09745 [ampG]; oppB group (oppB, oppC, H3L91_07080 [oppA], H3L91_07060 [oppF]) (indirect effect)
- oppB group -> nagZ (indirect effect)
- H3L91_09745 [ampG] -> nagZ (indirect effect)

Genes
- H3L91_11660: porin [K18133]
- H3L91_09745: MFS transporter [K08218]
- nagZ (H3L91_02005): beta-N-acetylhexosaminidase [K01207; EC 3.2.1.52]
- H3L91_07080: peptide ABC transporter substrate-binding protein [K15580]
- oppB (H3L91_07070): oligopeptide ABC transporter permease OppB [K15581]
- oppC (H3L91_07065): oligopeptide ABC transporter permease OppC [K15582]
- H3L91_07060: ABC transporter ATP-binding protein [K10823]
- H3L91_02805: efflux RND transporter periplasmic adaptor subunit [K03585]
- H3L91_12115: efflux RND transporter periplasmic adaptor subunit [K03585]
- H3L91_12110: multidrug efflux RND transporter permease subunit [K18138]
- H3L91_00385: efflux transporter outer membrane subunit [K18139]
- H3L91_12105: efflux transporter outer membrane subunit [K18139]
- H3L91_10155: penicillin-binding protein 1A [K05366; EC 2.4.99.28, 3.4.16.4]
- mrdA (H3L91_06575): penicillin-binding protein 2 [K05515; EC 3.4.16.4]
- H3L91_02535: penicillin-binding protein 2 [K03587; EC 3.4.16.4]
